congenital disorder of glycosylation type IIk
Mus musculus, Rat Genome Database disease ontology annotations

A congenital disorder of glycosylation type II that has material basis in an autosomal recessive mutation of the TMEM165 gene on chromosome 4q12.

Identifier: DOID:0070263
Synonyms: carbohydrate deficient glycoprotein syndrome type IIk; CDG2k; CDG IIk; CDGIIk; CDG syndrome type IIk; congenital disorder of glycosylation type 2K
Parent terms: is a congenital disorder of glycosylation type II; is a autosomal recessive disease
Evidence codes: ISO sequence orthology

Genes annotated directly (1):
- Tmem165 (transmembrane protein 165): ISO from OMIM; ISO from ClinVar PMID:25741868
